A KEGG organism pathway
Organism: Sphingomonas sediminicola (Prokaryotes > Bacteria > Alphaproteobacteria > Sphingomonas)
Projected from a reference pathway through KEGG orthologs, so not all of it need apply to this organism.

## Reactions
* Maleamate => Maleic acid. Maleic acid + Ammonia <=> Maleamate + H2O (R03540, EC 3.5.1.107). Catalysed by maleamate amidohydrolase: H9L14_04580.
* Iminoaspartate => Quinolinate. Quinolinate + 2 H2O + Orthophosphate <=> Iminoaspartate + Glycerone phosphate (R04292, EC 2.5.1.72). Catalysed by quinolinate synthase: nadA (H9L14_03270).
* Quinolinate => Nicotinate D-ribonucleotide. Nicotinate D-ribonucleotide + Diphosphate + CO2 <=> Quinolinate + 5-Phospho-alpha-D-ribose 1-diphosphate (R03348, EC 2.4.2.19). Catalysed by nicotinate-nucleotide pyrophosphorylase (carboxylating): nadC (H9L14_09050).
* Succinate semialdehyde => Succinate. Succinate semialdehyde + NAD+ + H2O <=> Succinate + NADH + H+ (R00713, EC 1.2.1.16). Catalysed by succinate-semialdehyde dehydrogenase / glutarate-semialdehyde dehydrogenase: H9L14_10920, H9L14_03175.
* Succinate semialdehyde => Succinate. Succinate semialdehyde + NADP+ + H2O <=> Succinate + NADPH + H+ (R00714, EC 1.2.1.16, 1.2.1.79). Catalysed by succinate-semialdehyde dehydrogenase / glutarate-semialdehyde dehydrogenase: H9L14_10920, H9L14_03175.
* Nicotinate D-ribonucleotide => Nicotinate D-ribonucleoside. Nicotinate D-ribonucleotide + H2O <=> Nicotinate D-ribonucleoside + Orthophosphate (R03346, EC 3.1.3.5). Catalysed by 5'-nucleotidase: H9L14_09595; 5'/3'-nucleotidase: surE (H9L14_07255).
* Deamino-NAD+ => Nicotinate D-ribonucleotide. Deamino-NAD+ + H2O <=> AMP + Nicotinate D-ribonucleotide (R03004, EC 3.6.1.22, 3.6.1.9). Catalysed by NAD+ diphosphatase: nudC (H9L14_11120); nucleoside triphosphate diphosphatase: mazG (H9L14_06270).
* NAD+ => Nicotinamide D-ribonucleotide. NAD+ + H2O <=> AMP + Nicotinamide D-ribonucleotide (R00103, EC 3.6.1.22, 3.6.1.9). Catalysed by NAD+ diphosphatase: nudC; nucleoside triphosphate diphosphatase: mazG.
* NAD+ => NADP+. ATP + NAD+ <=> ADP + NADP+ (R00104, EC 2.7.1.23). Catalysed by NAD+ kinase: H9L14_06755.
* NAD+ => Nicotinamide. NAD+ + Histone N6-acetyl-L-lysine + H2O <=> Nicotinamide + Histone-L-lysine + O-Acetyl-ADP-ribose + H+ (R10633, EC 2.3.1.286). Catalysed by NAD-dependent protein deacetylase/lipoamidase: H9L14_05145.
* NAD+ => Nicotinamide. NAD+ + Protein N6-acetyl-L-lysine + H2O <=> Nicotinamide + Protein lysine + O-Acetyl-ADP-ribose + H+ (R10634, EC 2.3.1.286). Catalysed by NAD-dependent protein deacetylase/lipoamidase: H9L14_05145.
* NAD+ <=> NADP+. NADPH + NAD+ + H+ <=> NADP+ + NADH + H+ (R13176, EC 7.1.1.1). Catalysed by proton-translocating NAD(P)+ transhydrogenase subunit alpha: H9L14_08380, H9L14_08415.
* Nicotinamide D-ribonucleotide => Nicotinate D-ribonucleotide. Nicotinamide D-ribonucleotide + H2O <=> Nicotinate D-ribonucleotide + Ammonia (R02322, EC 3.5.1.42). Catalysed by nicotinamide-nucleotide amidase: H9L14_06305.
* Nicotinamide D-ribonucleotide => Nicotinamide-beta-riboside. Nicotinamide D-ribonucleotide + H2O <=> Nicotinamide-beta-riboside + Orthophosphate (R02323, EC 3.1.3.5). Catalysed by 5'-nucleotidase: H9L14_09595; 5'/3'-nucleotidase: surE.

## Compounds on the reference map, across all species
NAD+; NADP+; Pyruvate; Succinate; L-Aspartate; Glycerone phosphate; Fumarate; Nicotinamide; Propanoate; Succinate semialdehyde; Nicotinate; 4-Aminobutanoate; Nicotinamide D-ribonucleotide; Nicotine; Deamino-NAD+; 2,3-Dimethylmaleate; 6-Hydroxynicotinate; (S)-6-Hydroxynicotine; 2,5-Dihydroxypyridine; Nicotinate D-ribonucleotide; 6-Hydroxypseudooxynicotine; Maleic acid; Maleamate; Methylitaconate; 1-Methylnicotinamide; 2-Methyleneglutarate; (R)-6-Hydroxynicotine; 2,6-Dihydroxypyridine; Nicotinamide-beta-riboside; 2,3,6-Trihydroxypyridine; (2R,3S)-2,3-Dimethylmalate; Quinolinate; 6-Oxo-1,4,5,6-tetrahydronicotinate; Nicotinurate; Iminoaspartate; Nicotinate D-ribonucleoside; N1-Methyl-2-pyridone-5-carboxamide; N1-Methyl-4-pyridone-5-carboxamide; 1-Methylpyrrolinium; 2,6-Dihydroxynicotinate; 2,6-Dihydroxypseudooxynicotine; 4-Methylaminobutyrate; 2,6-Dihydroxy-N-methylmyosmine; Blue pigment; 2-Formylglutarate; (R)-Nicotine; (S)-2-(Hydroxymethyl)glutarate; N-Formylmaleamic acid; 4-Oxo-1-(3-pyridyl)-1-butanone; 3-Succinoylpyridine; 6-Hydroxy-3-succinoylpyridine; Pseudooxynicotine; 3,3'-Bipyridine-2,2',5,5',6,6'-hexol; 5-(N-Methyl-4,5-dihydro-1H-pyrrol-2-yl)pyridin-2-ol; N-Methylmyosmine

This pathway is Nicotinate and nicotinamide metabolism - Sphingomonas sediminicola.
KEGG pathway ssed00760
Class: Metabolism > Metabolism of cofactors and vitamins

## Related pathways
* Citrate cycle (TCA cycle); Alanine, aspartate and glutamate metabolism; Tryptophan metabolism; Pyruvate metabolism; C5-Branched dibasic acid metabolism
